Pathway: Lysine degradation - Phaeobacter sp. G2
KEGG pathway phae00310
Organism: Phaeobacter sp. G2 (Prokaryotes > Bacteria > Alphaproteobacteria > Phaeobacter)
Genes are placed on KEGG's reference pathway by orthology. The organism may not use every step.
Class: Metabolism > Amino acid metabolism

Reactions:
* 5-Oxopentanoate <=> Glutarate. 5-Oxopentanoate + NAD+ + H2O <=> Glutarate + NADH + H+ (R02401, EC 1.2.1.20). Catalysed by succinate-semialdehyde dehydrogenase / glutarate-semialdehyde dehydrogenase: N1037_18750, N1037_19100, N1037_21175, N1037_21365.
* Glutarate => Glutaryl-CoA. Glutarate + Succinyl-CoA <=> Glutaryl-CoA + Succinate (R13035, EC 2.8.3.-). Catalysed by glutaryl-CoA transferase: N1037_17580.
* Glutaryl-CoA => Crotonoyl-CoA. Glutaryl-CoA + Electron-transferring flavoprotein <=> Crotonoyl-CoA + Reduced electron-transferring flavoprotein + CO2 (R02488, EC 1.3.8.6). Catalysed by glutaryl-CoA dehydrogenase: N1037_12250.
* Crotonoyl-CoA => (S)-3-Hydroxybutanoyl-CoA. (S)-3-Hydroxybutanoyl-CoA <=> Crotonoyl-CoA + H2O (R03026, EC 4.2.1.17). Catalysed by 3-hydroxyacyl-CoA dehydrogenase / enoyl-CoA hydratase / 3-hydroxybutyryl-CoA epimerase: N1037_10125.
* (S)-3-Hydroxybutanoyl-CoA <=> Acetoacetyl-CoA. (S)-3-Hydroxybutanoyl-CoA + NAD+ <=> Acetoacetyl-CoA + NADH + H+ (R01975, EC 1.1.1.35). Catalysed by 3-hydroxyacyl-CoA dehydrogenase / enoyl-CoA hydratase / 3-hydroxybutyryl-CoA epimerase: N1037_10125.
* Acetoacetyl-CoA => Acetyl-CoA. 2 Acetyl-CoA <=> CoA + Acetoacetyl-CoA (R00238, EC 2.3.1.9). Catalysed by acetyl-CoA C-acetyltransferase: N1037_00035, N1037_01585, N1037_04235, N1037_10135, N1037_19990, N1037_20390.
* L-Lysine <=> D-Lysine (R00460, EC 5.1.1.10). Catalysed by amino-acid racemase: alr (N1037_11240).
* L-Pipecolate => (S)-2,3,4,5-Tetrahydropyridine-2-carboxylate. (S)-2,3,4,5-Tetrahydropyridine-2-carboxylate <=> L-Pipecolate (R08414). Catalysed by L-pipecolate oxidase: N1037_22895.
* L-2-Aminoadipate 6-semialdehyde <=> L-2-Aminoadipate (R13037). Catalysed by L-aminoadipate-semialdehyde dehydrogenase: N1037_22890.
* [Dihydrolipoyllysine-residue succinyltransferase] S-glutaryldihydrolipoyllysine => Glutaryl-CoA. Glutaryl-CoA + Enzyme N6-(dihydrolipoyl)lysine <=> CoA + [Dihydrolipoyllysine-residue succinyltransferase] S-glutaryldihydrolipoyllysine (R02571, EC 2.3.1.61). Catalysed by 2-oxoglutarate dehydrogenase E2 component (dihydrolipoamide succinyltransferase): odhB (N1037_04340).
* Enzyme N6-(dihydrolipoyl)lysine => Enzyme N6-(lipoyl)lysine. Enzyme N6-(dihydrolipoyl)lysine + NAD+ <=> Enzyme N6-(lipoyl)lysine + NADH + H+ (R07618, EC 1.8.1.4). Catalysed by dihydrolipoyl dehydrogenase: lpdA (N1037_04325), lpdA (N1037_12845).
* L-Lysine => N6-(L-1,3-Dicarboxypropyl)-L-lysine. N6-(L-1,3-Dicarboxypropyl)-L-lysine + NAD+ + H2O <=> L-Lysine + 2-Oxoglutarate + NADH + H+ (R00715, EC 1.5.1.7). Catalysed by saccharopine dehydrogenase (NAD+, L-lysine forming): N1037_19420.
* D-Lysine <=> 6-Amino-2-oxohexanoate. D-Lysine + 2-Oxo acid <=> 6-Amino-2-oxohexanoate + D-Amino acid (R02851, EC 2.6.1.21). Catalysed by D-alanine transaminase: N1037_03425.
* 4-Trimethylammoniobutanal => 4-Trimethylammoniobutanoate. 4-Trimethylammoniobutanal + NAD+ + H2O <=> 4-Trimethylammoniobutanoate + NADH + H+ (R03283, EC 1.2.1.3). Catalysed by aldehyde dehydrogenase (NAD+): N1037_01830, N1037_19110, N1037_19500, N1037_19630, N1037_19965.
